Organism: Methylovirgula ligni. Proteins placed by automatic annotation (unreviewed entries).

Member: enoyl-[acyl-carrier-protein] reductase (NADH) (EC 1.3.1.9). Genes: DES32_2803 (A0A3D9YS48), DES32_0029 (A0A3D9Z171), DES32_1637 (A0A3D9Z1M5)
  a 2,3-saturated acyl-[ACP] + NAD(+) = a (2E)-enoyl-[ACP] + NADH + H(+) [RHEA:10240]
Member: beta-ketoacyl-[acyl-carrier-protein] synthase III (EC 2.3.1.180). Genes: fabH (DES32_2284, A0A3D9YUQ3), fabH (DES32_1173, A0A3D9Z0M4)
  malonyl-[ACP] + acetyl-CoA + H(+) = 3-oxobutanoyl-[ACP] + CO2 + CoA [RHEA:12080]
Member: 3-hydroxyacyl-[acyl-carrier-protein] dehydratase (EC 4.2.1.59); trans-2-decenoyl-[acyl-carrier-protein] isomerase (EC 5.3.3.14). Genes: fabA (DES32_2805, A0A3D9YT78)
  a (3R)-hydroxyacyl-[ACP] = a (2E)-enoyl-[ACP] + H2O [RHEA:13097]
  (3R)-hydroxydecanoyl-[ACP] = (2E)-decenoyl-[ACP] + H2O [RHEA:41860]
  (2E)-decenoyl-[ACP] = (3Z)-decenoyl-[ACP] [RHEA:23568]
Member: 3-oxoacyl-[acyl-carrier-protein] reductase (EC 1.1.1.100). Genes: DES32_3049 (A0A3D9YTI4)
  a (3R)-hydroxyacyl-[ACP] + NADP(+) = a 3-oxoacyl-[ACP] + NADPH + H(+) [RHEA:17397]
Member: beta-ketoacyl-[acyl-carrier-protein] synthase I (EC 2.3.1.41); beta-ketoacyl-[acyl-carrier-protein] synthase II (EC 2.3.1.179). Genes: DES32_3047 (A0A3D9YNN6)
  a fatty acyl-[ACP] + malonyl-[ACP] + H(+) = a 3-oxoacyl-[ACP] + holo-[ACP] + CO2 [RHEA:22836]
  (9Z)-hexadecenoyl-[ACP] + malonyl-[ACP] + H(+) = 3-oxo-(11Z)-octadecenoyl-[ACP] + holo-[ACP] + CO2 [RHEA:55040]
Other members. Genes: DES32_3232 (A0A3D9YP92), acpP (DES32_3048, A0A3D9YQR7)

Pathway: fatty acid biosynthesis (lipid metabolism) in Methylovirgula ligni.
